Chromatin organisation > post-translational histone modification > histone deacetylation > HD1 histone deacetylase family > class-I histone deacetylase activities > HDA9-PWR deacetylation complex
Carica papaya, MapMan bin assignment (PLAZA 5.0)

Identifier: 12.3.2.1.1.1
Parent bin: Chromatin organisation > post-translational histone modification > histone deacetylation > HD1 histone deacetylase family > class-I histone deacetylase activities
Child terms with annotated genes: Chromatin organisation > post-translational histone modification > histone deacetylation > HD1 histone deacetylase family > class-I histone deacetylase activities > HDA9-PWR deacetylation complex > component PWR (1); Chromatin organisation > post-translational histone modification > histone deacetylation > HD1 histone deacetylase family > class-I histone deacetylase activities > HDA9-PWR deacetylation complex > component HOS15 (2)

Chromatin organisation > post-translational histone modification > histone deacetylation > HD1 histone deacetylase family > class-I histone deacetylase activities > HDA9-PWR deacetylation complex > component PWR (1):
Cpa.g.sc53.53

Chromatin organisation > post-translational histone modification > histone deacetylation > HD1 histone deacetylase family > class-I histone deacetylase activities > HDA9-PWR deacetylation complex > component HOS15 (2):
- Cpa.g.sc6.77
- Cpa.g.sc6.78
